Tetrahydrofolate biosynthesis in Aureobasidium pullulans EXF-150

Class: Cofactor biosynthesis. Proteins placed by automatic annotation (unreviewed entries).

Sub-pathway: 4-aminobenzoate from chorismate
Step 1 of 2: aminodeoxychorismate synthase (EC 2.6.1.85). Genes: M438DRAFT_347430 (A0A074X9I6)
  chorismate + L-glutamine = 4-amino-4-deoxychorismate + L-glutamate [RHEA:11672]

Sub-pathway: 7,8-dihydrofolate from 2-amino-4-hydroxy-6-hydroxymethyl-7,8-dihydropteridine diphosphate and 4-aminobenzoate
Step 1 of 2: dihydropteroate synthase (EC 2.5.1.15); 2-amino-4-hydroxy-6-hydroxymethyldihydropteridine diphosphokinase (EC 2.7.6.3); dihydroneopterin aldolase (EC 4.1.2.25). Genes: M438DRAFT_273450 (A0A074YCW2)
  (7,8-dihydropterin-6-yl)methyl diphosphate + 4-aminobenzoate = 7,8-dihydropteroate + diphosphate [RHEA:19949]
  6-hydroxymethyl-7,8-dihydropterin + ATP = (7,8-dihydropterin-6-yl)methyl diphosphate + AMP + H(+) [RHEA:11412]
  7,8-dihydroneopterin = 6-hydroxymethyl-7,8-dihydropterin + glycolaldehyde [RHEA:10540]

Not placed at a step:
Other members. Genes: M438DRAFT_330605 (A0A074Y629)
